# Basal transcription factors - Microplitis demolitor
KEGG pathway mdl03022
Organism: Microplitis demolitor (Eukaryotes > Animals > Insects > Hymenoptera)
The steps and any description are KEGG's general ones. This genome's genes are matched to them by orthology.
Class: Genetic Information Processing > Transcription

## Genes
- TfIIA-L (103571432): transcription initiation factor IIA subunit 1 [K03122]
- TfIIA-S (103577068): transcription initiation factor IIA subunit 2 [K03123]
- TfIIB (103575225): transcription initiation factor IIB [K03124]
- Trf (103569878): TATA-box-binding protein isoform X1 [K03120]
- Trf2 (103570965): TATA box-binding protein-like protein 1 isoform X1 [K03120]
- Tbp (103579820): TATA-box-binding protein [K03120]
- Taf1 (103577945): transcription initiation factor TFIID subunit 1 [K03125; EC 2.3.1.48, 2.7.11.1]
- 103579612: transcription initiation factor TFIID subunit 1 [K03125; EC 2.3.1.48, 2.7.11.1]
- Taf2 (103574791): transcription initiation factor TFIID subunit 2 [K03128]
- Taf7 (103571608): transcription initiation factor TFIID subunit 7 [K03132]
- Taf8 (103579459): transcription initiation factor TFIID subunit 8 [K14649]
- 103568410: transcription initiation factor TFIID subunit 3-like [K14650]
- Taf3 (103568411): transcription initiation factor TFIID subunit 3-like [K14650]
- 103580006: transcription initiation factor TFIID subunit 10 [K03134]
- Taf5 (103570135): transcription initiation factor TFIID subunit 5 [K03130]
- wda (103572615): TAF5-like RNA polymerase II p300/CBP-associated factor-associated factor 65 kDa subunit 5L [K03130]
- 103569740: transcription initiation factor TFIID subunit 4 [K03129]
- 103572847: transcription initiation factor TFIID subunit 4 [K03129]
- Taf12 (103580681): transcription initiation factor TFIID subunit 12 [K03126]
- Taf6 (103568656): transcription initiation factor TFIID subunit 6 [K03131]
- 103579031: uncharacterized protein LOC103579031 [K03131]
- Taf9 (103568150): transcription initiation factor TFIID subunit 9 [K03133]
- Taf11 (103580544): transcription initiation factor TFIID subunit 11 [K03135]
- Taf13 (103570769): transcription initiation factor TFIID subunit 13 isoform X1 [K03127]
- TfIIEalpha (103572130): general transcription factor IIE subunit 1 [K03136]
- TfIIEbeta (103574333): transcription initiation factor IIE subunit beta [K03137]
- TfIIFalpha (103579461): general transcription factor IIF subunit 1 [K03138]
- TfIIFbeta (103577176): general transcription factor IIF subunit 2 [K03139; EC 5.6.2.-]
- Tfb1 (103580070): general transcription factor IIH subunit 1 [K03141]
- Ssl1 (103572123): general transcription factor IIH subunit 2 [K03142]
- Tfb4 (103571759): general transcription factor IIH subunit 3 [K03143]
- mrn (103574164): general transcription factor IIH subunit 4 [K03144]
- hay (103570147): DNA excision repair protein haywire [K10843; EC 5.6.2.4]
- Xpd (103568879): TFIIH basal transcription factor complex helicase XPD subunit [K10844; EC 5.6.2.3]
- Tfb5 (103576874): general transcription factor IIH subunit 5 [K10845]
- Cdk7 (103569580): cyclin-dependent kinase 7 [K02202; EC 2.7.11.22, 2.7.11.23]
- Mat1 (103579664): CDK-activating kinase assembly factor MAT1 [K10842]
- CycH (103576357): cyclin-H [K06634]
